Glutathione biosynthesis in Lentibacter algarum

Class: Sulfur metabolism. Proteins placed by automatic annotation (unreviewed entries).

Sub-pathway: glutathione from L-cysteine and L-glutamate
Step 2 of 2: glutathione synthase (EC 6.3.2.3). Genes: gshB (SAMN05444486_101673, A0A1H3HUQ6)
  gamma-L-glutamyl-L-cysteine + glycine + ATP = glutathione + ADP + phosphate + H(+) [RHEA:13557]
